# Quorum sensing - Vibrio diabolicus
KEGG pathway vdb02024
Organism: Vibrio diabolicus (Prokaryotes > Bacteria > other Gammaproteobacteria > Vibrio)
Derived from the reference map by orthology, which does not show that the pathway is active here.
Class: Cellular Processes > Cellular community - prokaryotes

Quorum sensing (QS) is a regulatory system that allows bacteria to share information about cell density and adjust gene expression accordingly. All QS bacteria produce and release chemical signal molecules called autoinducers (AIs) that increase in concentration as a function of cell density. The most commonly studied AIs belong to one of the following three categories: acylated homoserine lactones, also referred to as AI-1, used by Gram-negative bacteria; peptide signals, used by Gram-positive bacteria; and AI-2, used by both Gram-negative and Gram-positive bacteria. QS can be divided into at least 4 steps: production of AIs by the bacterial cell; release of AIs, either actively or passively, into the surrounding environment; recognition of AIs by specific receptors; and leading to changes in gene regulation once they exceed a threshold concentration. The processes controlled by QS include virulence, competence, conjugation, antibiotic production, motility, sporulation, and biofilm formation.

Interactions and regulation (reference wiring, genes placed by orthology)
AL552_21325 [luxS] is linked to the complex of AL552_05305 [luxQ] + AL552_05300 [luxP] via AI-2.
The complex of AL552_05305 [luxQ] + AL552_05300 [luxP] activates AL552_19135 [luxU] by phosphorylation.
AL552_19135 [luxU] activates AL552_19140 [luxO] by phosphorylation.
AL552_18505 [ainS] is linked to AL552_18510 [luxN] via N-(3-Hydroxybutanoyl)-L-homoserine lactone.
AL552_18510 [luxN] activates AL552_19135 [luxU] by phosphorylation.
AL552_06440 [cqsA] is linked to AL552_06435 [cqsS] via CAI-1.
AL552_06435 [cqsS] activates AL552_19135 [luxU] by phosphorylation.
AL552_22660 [aphA] represses expression of AL552_21220 [hapR].
AL552_15130 [qseC] activates AL552_15135 [qseB] by phosphorylation.
AL552_21325 [luxS] is linked to R-THMF (relation type not given).
AL552_18485 [crp]/AL552_22810 [crp] induces expression of AL552_22495 [zur].

Genes
AL552_21325: S-ribosylhomocysteine lyase [K07173; EC 4.4.1.21]
AL552_05300: ABC transporter substrate-binding protein [K10910]
AL552_05305: ATPase [K10909; EC 2.7.13.3, 3.1.3.-]
AL552_18505: acyl-homoserine-lactone synthase [K13062; EC 2.3.1.184]
AL552_18510: hybrid sensor histidine kinase/response regulator [K15850; EC 2.7.13.3, 3.1.3.-]
AL552_06440: CAI-1 autoinducer synthase [K10915; EC 2.3.-.-]
AL552_06435: hybrid sensor histidine kinase/response regulator [K10916; EC 2.7.13.3, 3.1.3.-]
AL552_19135: Hpt domain-containing protein [K10911]
AL552_19140: sigma-54-dependent Fis family transcriptional regulator [K10912]
AL552_22915: RNA-binding protein Hfq [K03666]
AL552_21220: LuxR family transcriptional regulator [K10913]
AL552_22660: PadR family transcriptional regulator [K10917]
AL552_18455: anthranilate synthase component I [K01657; EC 4.1.3.27]
AL552_18460: anthranilate synthase component II [K01658; EC 4.1.3.27]
AL552_05505: 3-deoxy-7-phosphoheptulonate synthase [K01626; EC 2.5.1.54]
AL552_11045: 3-deoxy-7-phosphoheptulonate synthase [K01626; EC 2.5.1.54]
AL552_15770: 3-deoxy-7-phosphoheptulonate synthase [K01626; EC 2.5.1.54]
AL552_15130: two-component sensor histidine kinase [K07645; EC 2.7.13.3]
AL552_15135: DNA-binding response regulator [K07666]
AL552_15070: amino acid transporter [K20265]
AL552_01555: ABC transporter substrate-binding protein [K02055]
AL552_14865: spermidine/putrescine ABC transporter substrate-binding protein [K02055]
AL552_01570: ABC transporter permease [K02053]
AL552_14890: polyamine ABC transporter permease [K02053]
AL552_01565: ABC transporter permease [K02054]
AL552_01575: ABC transporter ATP-binding protein [K02052]
AL552_14880: spermidine/putrescine ABC transporter ATP-binding protein [K02052]
AL552_05850: branched-chain amino acid ABC transporter substrate-binding protein [K01999]
AL552_05840: branched-chain amino acid ABC transporter permease [K01997]
AL552_05845: branched-chain amino acid ABC transporter permease [K01998]
AL552_05830: ABC transporter ATP-binding protein [K01995]
AL552_05855: ABC transporter ATP-binding protein [K01996]
AL552_05835: long-chain fatty acid--CoA ligase [K01897; EC 6.2.1.3]
AL552_18490: long-chain-fatty-acid--CoA ligase [K01897; EC 6.2.1.3]
AL552_18485: Crp/Fnr family transcriptional regulator [K10914]
AL552_22810: cAMP-activated global transcriptional regulator CRP [K10914]
AL552_22495: transcriptional regulator Zur [K09823]
ribA (AL552_03160): GTP cyclohydrolase II [K01497; EC 3.5.4.25]
ribA (AL552_18265): GTP cyclohydrolase II [K01497; EC 3.5.4.25]
ribD (AL552_11700): bifunctional diaminohydroxyphosphoribosylaminopyrimidine deaminase/5-amino-6-(5-phosphoribosylamino)uracil reductase RibD [K11752; EC 3.5.4.26, 1.1.1.193]
AL552_03255: oligopeptide ABC transporter substrate-binding protein OppA [K15580]
AL552_19100: oligopeptide ABC transporter substrate-binding protein OppA [K15580]
AL552_14925: oligopeptide ABC transporter permease OppB [K15581]
AL552_19095: oligopeptide ABC transporter permease OppB [K15581]
AL552_14920: peptide ABC transporter permease [K15582]
AL552_19090: oligopeptide ABC transporter permease OppC [K15582]
AL552_04380: microcin C ABC transporter ATP-binding protein [K10823, K15583]
oppD (AL552_14915): ABC transporter ATP-binding protein [K15583]
oppD (AL552_19085): ABC transporter ATP-binding protein [K15583]
AL552_14910: oligopeptide ABC transporter ATP-binding protein OppF [K10823]
AL552_19080: oligopeptide ABC transporter ATP-binding protein OppF [K10823]
AL552_21050: peptide ABC transporter substrate-binding protein [K02035]
AL552_24885: nickel/dipeptide/oligopeptide ABC transporter substrate-binding protein [K02035]
AL552_21055: ABC transporter permease [K02033]
AL552_24890: ABC transporter permease [K02033]
AL552_21060: ABC transporter permease [K02034]
AL552_24895: ABC transporter permease [K02034]
AL552_03170: sugar ABC transporter ATP-binding protein [K02031]
AL552_09140: ABC transporter ATP-binding protein [K02031]
AL552_21065: ABC transporter ATP-binding protein [K02031]
AL552_24880: ABC transporter ATP-binding protein [K02031, K02032]
AL552_03175: ABC transporter ATP-binding protein [K02032]
AL552_09145: ABC transporter ATP-binding protein [K02032]
AL552_21070: ABC transporter ATP-binding protein [K02032]
AL552_24400: membrane protein insertase YidC [K03217]
AL552_00515: alkaline serine protease [K14645; EC 3.4.21.-]
AL552_02130: peptidase S8 [K14645; EC 3.4.21.-]
AL552_23485: protein translocase subunit SecE [K03073]
AL552_20950: preprotein translocase subunit SecG [K03075]
AL552_09805: preprotein translocase subunit SecY [K03076]
AL552_11300: preprotein translocase subunit YajC [K03210]
AL552_10630: preprotein translocase subunit SecA [K03070; EC 7.4.2.8]
AL552_23830: signal recognition particle-docking protein FtsY [K03110]
AL552_23045: protein-export protein SecB [K03071]
AL552_21310: signal recognition particle protein [K03106; EC 3.6.5.4]

Compounds on the reference map, across all species
Oxygen; Orthophosphate; Sulfate; Succinate semialdehyde; 4-Aminobutanoate; L-Noradrenaline; L-Adrenaline; L-Fucose; N-Butyryl-L-homoserine lactone; N-(3-Oxooctanoyl)homoserine lactone; N-Heptanoylhomoserine lactone; N-(3-Hydroxy-7-cis-tetradecenoyl)homoserine lactone; 2-Heptyl-3-hydroxy-quinolone; AI-2; 3',5'-Cyclic diGMP; CAI-1; N-Acyl-L-homoserine lactone; cis-11-Methyl-2-dodecenoic acid; 2-Heptyl-4(1H)-quinolone; N-(4-Coumaroyl)-L-homoserine lactone; (4S)-4-Hydroxy-5-phosphooxypentane-2,3-dione; N-(3-Hydroxybutanoyl)-L-homoserine lactone; N-Hexanoyl-L-homoserine lactone; N-(3-Oxohexanoyl)-L-homoserine lactone; N-Octanoyl-L-homoserine lactone; N-3-Hydroxyoctanoyl-L-homoserine lactone; N-3-Oxo-dodecanoyl-L-homoserine lactone; cis-2-Dodecenoic acid; AIP-1; CSP; CSP; Blp; SHP2; SHP3; cCF10; iCF10; cAD1; iAD1; ComX pheromone; PhrA pentapeptide; PhrC pentapeptide; PhrE pentapeptide; PhrF pentapeptide; PhrG pentapeptide; PhrH pentapeptide; PhrK pentapeptide; NprX peptide; PapR peptide; AIP-2; AIP-3; AIP-4; AgrD peptide; AgrD1 peptide; GBAP; R-THMF

Related pathways
Flagellar assembly
